A KEGG organism pathway
Organism: Maricurvus nonylphenolicus (Prokaryotes > Bacteria > other Gammaproteobacteria > Maricurvus)
Derived from the reference map by orthology, which does not show that the pathway is active here.
Only part of this genome's gene assignments is listed here.

Reactions
* L-Cysteate => Taurine. L-Cysteate <=> Taurine + CO2 (R01682, EC 4.1.1.15). Catalysed by glutamate decarboxylase: panP (R50073_14340).
* L-Glutamate => 2-Oxoglutarate. L-Glutamate + NAD+ + H2O <=> 2-Oxoglutarate + Ammonia + NADH + H+ (R00243, EC 1.4.1.2). Catalysed by glutamate dehydrogenase: gdhB (R50073_26130).
* Taurine => 5-L-Glutamyl-taurine. (5-L-Glutamyl)-peptide + Taurine <=> Peptide + 5-L-Glutamyl-taurine (R01687, EC 2.3.2.2). Catalysed by gamma-glutamyltranspeptidase / glutathione hydrolase: ggt (R50073_20730).
* L-Alanine <=> Pyruvate. L-Alanine + NAD+ + H2O <=> Pyruvate + Ammonia + NADH + H+ (R00396, EC 1.4.1.1). Catalysed by alanine dehydrogenase: ald (R50073_32350).
* 3-Sulfino-L-alanine => Hypotaurine. 3-Sulfino-L-alanine <=> Hypotaurine + CO2 (R02466, EC 4.1.1.15). Catalysed by glutamate decarboxylase: panP.

The pathway described above: Taurine and hypotaurine metabolism - Maricurvus nonylphenolicus
KEGG pathway mny00430
Class: Metabolism > Metabolism of other amino acids
